Organism: Cryptobacterium curtum DSM 15641. Proteins placed by automatic annotation (unreviewed entries).

Sub-pathway: 1-deoxy-D-xylulose 5-phosphate from D-glyceraldehyde 3-phosphate and pyruvate
Step 1 of 1: 1-deoxy-D-xylulose-5-phosphate synthase (EC 2.2.1.7). Genes: dxs (Ccur_05270, C7MMV8)
  D-glyceraldehyde 3-phosphate + pyruvate + H(+) = 1-deoxy-D-xylulose 5-phosphate + CO2 [RHEA:12605]

Pathway: 1-deoxy-D-xylulose 5-phosphate biosynthesis (metabolic intermediate biosynthesis) in Cryptobacterium curtum DSM 15641.
